# Protein modification > glycosylation > O-linked glycosylation > hydroxyproline O-linked glycosylation > hydroxyproline-O-galactosyltransferase (HPGT)

Organism: Punica granatum
Source: MapMan bin assignment (PLAZA 5.0)

Genes assigned to this bin (2):
- PGR142G1080
- PGR142G3103

Identifier: 18.1.2.1.2
Parent bin: Protein modification > glycosylation > O-linked glycosylation > hydroxyproline O-linked glycosylation
